Organism: Nitratireductor aquibiodomus. Proteins placed by automatic annotation (unreviewed entries).

Sub-pathway: sirohydrochlorin from precorrin-2
Step 1 of 1: precorrin-2 dehydrogenase (EC 1.3.1.76). Genes: SAMN05216452_2754 (A0A1H4LCV9)
  precorrin-2 + NAD(+) = sirohydrochlorin + NADH + 2 H(+) [RHEA:15613]

Not placed at a step:
Other members. Genes: SAMN05216452_4047 (A0A1H4QE45)

Pathway: siroheme biosynthesis (porphyrin-containing compound metabolism) in Nitratireductor aquibiodomus.
